Pathway: ABC transporters - Pseudomonas wayambapalatensis
KEGG pathway pwy02010
Organism: Pseudomonas wayambapalatensis (Prokaryotes > Bacteria > other Gammaproteobacteria > Pseudomonas)
Projected from a reference pathway through KEGG orthologs, so not all of it need apply to this organism.
Class: Environmental Information Processing > Membrane transport

[Interactions and regulation (reference wiring, genes placed by orthology)]
  Sulfate/Thiosulfate is linked to the complex of HU734_001740 [cysA] + cysW + cysT + HU734_017710 [cysP] (relation type not given).
  Orthophosphate is linked to the complex of pstB + pstA + pstC/HU734_001225 [pstC] + pstS/HU734_001220 [pstS]/HU734_012610 [pstS] (relation type not given).
  L-Lysine/L-Arginine/L-Ornithine is linked to the complex of HU734_017300 [hisQ] + HU734_017305 [hisM] + HU734_017310 [hisP] (relation type not given).
  Orthophosphoric monoester is linked to the complex of HU734_005050 [phnC] + phnE/HU734_005055 [phnE] + HU734_005045 [phnD] (relation type not given).
  L-Histidine is linked to the complex of HU734_017310 [hisP] + HU734_017300 [hisQ] + HU734_017305 [hisM] + HU734_017295 [hisJ] (relation type not given).
  Alkanesulfonate is linked to the complex of HU734_001565 [ssuB]/HU734_014280 [ssuB] + HU734_001570 [ssuC]/HU734_014285 [ssuC] + HU734_001560 [ssuA] group (HU734_001560 [ssuA], HU734_012735 [ssuA], HU734_014275 [ssuA], HU734_016555 [ssuA]) (relation type not given).
  L-Glutamate/L-Aspartate is linked to the complex of HU734_019865 [gltL] + HU734_019855 [gltJ] + HU734_019860 [gltK] + HU734_019850 [gltI] (relation type not given).
  Fe3+ is linked to the complex of HU734_001930 [afuC]/HU734_019815 [afuC] + HU734_000045 [afuB]/HU734_001935 [afuB]/HU734_003595 [afuB] + HU734_000050 [afuA]/HU734_001940 [afuA]/HU734_003600 [afuA] (relation type not given).
  Molybdate is linked to the complex of modC + modB + modA (relation type not given).
  L-Cystine is linked to HU734_001830 [tcyA] (relation type not given).
  L-Amino acid is linked to the complex of HU734_005540 [aapP] + HU734_005535 [aapM] + HU734_005530 [aapQ] + HU734_005525 [aapJ] (relation type not given).
  Lipoprotein is linked to the complex of lolD + HU734_009095 [lolC_E_F]/HU734_009105 [lolC_E_F] (relation type not given).
  Putrescine is linked to the complex of HU734_001695 [potI] + potA + HU734_001160 [potF] group (HU734_001160 [potF], HU734_001675 [potF], HU734_001680 [potF], HU734_013365 [potF], HU734_021205 [potF], HU734_021405 [potF], HU734_013060 [potF]) + HU734_001690 [potH] (relation type not given).
  L-Arginine/L-Ornithine is linked to the complex of HU734_008230 [aotP] + HU734_008220 [aotQ] + HU734_008225 [aotM] + HU734_008215 [aotJ] (relation type not given).
  Lipopolysaccharide is linked to the complex of lptB + lptG + lptF (relation type not given).
  Heme is linked to the complex of ccmA + ccmB + HU734_008720 [ccmC] (relation type not given).
  Maltose/Maltodextrin is linked to ugpC (relation type not given).
  Betaine/Choline/L-Proline is linked to the complex of HU734_002770 [proV] + HU734_002765 [proW] + choX group (choX, HU734_002760 [proX], HU734_007490 [proX], HU734_012910 [proX]) (relation type not given).
  Betaine/Choline/L-Proline is linked to the complex of HU734_005295 [opuA] + HU734_005300 [opuBD]/HU734_005310 [opuBD] + HU734_005305 [opuC] (relation type not given).
  Galactose oligosaccharide/Cyclomaltodextrin/Maltodextrin is linked to ugpC (relation type not given).
  L-Lysine/L-Arginine/L-Ornithine is linked to the complex of HU734_002625 [putative lysine/arginine/ornithine/histidine/octopine transport system permease protein] + HU734_002635 [putative lysine/arginine/ornithine/histidine/octopine transport system ATP-binding protein] + HU734_002620 [putative lysine/arginine/ornithine/histidine/octopine transport system permease protein] + HU734_002630 [putative lysine/arginine/ornithine/histidine/octopine transport system substrate-binding protein] (relation type not given).
  L-Valine/L-Leucine/L-Isoleucine is linked to the complex of HU734_003695 [livF]/HU734_019570 [livF]/HU734_022095 [livF] + livG/HU734_003690 [livG]/HU734_022090 [livG] + livM/HU734_019560 [livM]/HU734_022085 [livM] + livH/HU734_003680 [livH]/HU734_022080 [livH] + HU734_003675 [livK]/HU734_019550 [livK]/HU734_022075 [livK] (relation type not given).
  Melibiose/Raffinose/Isomaltotriose is linked to ugpC (relation type not given).
  Mannitol/D-Sorbitol is linked to the complex of ugpC + HU734_003175 [smoG] + HU734_003180 [smoF] + HU734_003185 [smoE] (relation type not given).
  D-Methionine is linked to the complex of HU734_000525 [metN] + HU734_000530 [metI] + HU734_000535 [metQ]/HU734_001770 [metQ] (relation type not given).
  Urea is linked to the complex of urtE + urtD + urtC + urtB + urtA (relation type not given).
  Sucrose/Maltose/alpha,alpha-Trehalose is linked to ugpC (relation type not given).
  Dipeptide/Heme/5-Aminolevulinate is linked to the complex of HU734_021180 [dppF] + HU734_021175 [dppD] + HU734_021170 [dppC] + HU734_021165 [dppB] + HU734_000295 [dppA] group (HU734_000295 [dppA], HU734_021145 [dppA], HU734_021150 [dppA], HU734_021160 [dppA]) (relation type not given).
  alpha,alpha-Trehalose/Maltose is linked to ugpC (relation type not given).
  Cellobiose is linked to ugpC (relation type not given).
  alpha-1,5-L-Arabinobiose/alpha-1,5-L-Arabinotriose/alpha-1,5-L-Arabinotetraose is linked to ugpC (relation type not given).
  Chitobiose is linked to ugpC (relation type not given).
  Phospholipid is linked to the complex of HU734_000385 [mlaF]/HU734_020950 [mlaF] + mlaE/HU734_000380 [mlaE] + HU734_020935 [mlaC] + mlaD/HU734_000390 [mlaD] + HU734_020930 [mlaB] (relation type not given).
  Vitamin B12 is linked to HU734_023230 [btuF] (relation type not given).
  D-Glucose/D-Mannose is linked to the complex of ugpC + HU734_020690 [gtsC] + HU734_020695 [gtsB] + HU734_020700 [gtsA] (relation type not given).
  Zinc cation is linked to the complex of znuC/HU734_015820 [znuC] + znuB/HU734_015825 [znuB] + HU734_000495 [znuA]/HU734_015815 [znuA] (relation type not given).
  AI-2/D-Ribose/D-Xylose is linked to the complex of HU734_010810 [rbsA] + HU734_010815 [rbsC] + HU734_010805 [rbsB] (relation type not given).
  Glycerol is linked to the complex of HU734_017150 [glpS] + HU734_017135 [glpQ] + HU734_017140 [glpP] + HU734_017125 [glpV] + HU734_017145 [glpT] (relation type not given).

[Genes]
  HU734_017710: sulfate ABC transporter substrate-binding protein [K02048]
  HU734_001725: sulfate ABC transporter substrate-binding protein [K23163]
  cysT (HU734_001730): sulfate ABC transporter permease subunit CysT [K02046]
  cysW (HU734_001735): sulfate ABC transporter permease subunit CysW [K02047]
  HU734_001740: sulfate ABC transporter ATP-binding protein [K02045; EC 7.3.2.3]
  HU734_001560: ABC transporter substrate-binding protein [K15553]
  HU734_012735: ABC transporter substrate-binding protein [K15553]
  HU734_014275: ABC transporter substrate-binding protein [K15553]
  HU734_016555: ABC transporter substrate-binding protein [K15553]
  HU734_001570: ABC transporter permease [K15554]
  HU734_014285: ABC transporter permease [K15554]
  HU734_001565: ABC transporter ATP-binding protein [K15555; EC 7.6.2.14]
  HU734_014280: ABC transporter ATP-binding protein [K15555; EC 7.6.2.14]
  modA (HU734_010645): molybdate ABC transporter substrate-binding protein [K02020]
  modB (HU734_010640): molybdate ABC transporter permease subunit [K02018]
  modC (HU734_010635): molybdenum ABC transporter ATP-binding protein [K02017; EC 7.3.2.5]
  HU734_000050: extracellular solute-binding protein [K02012]
  HU734_001940: putative 2-aminoethylphosphonate ABC transporter substrate-binding protein [K02012]
  HU734_003600: extracellular solute-binding protein [K02012]
  HU734_000045: iron ABC transporter permease [K02011]
  HU734_001935: putative 2-aminoethylphosphonate ABC transporter permease subunit [K02011]
  HU734_003595: iron ABC transporter permease [K02011]
  HU734_001930: putative 2-aminoethylphosphonate ABC transporter ATP-binding protein [K02010; EC 7.2.2.7]
  HU734_019815: ABC transporter ATP-binding protein [K02010; EC 7.2.2.7]
  HU734_001160: polyamine ABC transporter substrate-binding protein [K11073]
  HU734_001675: polyamine ABC transporter substrate-binding protein [K11073]
  HU734_001680: polyamine ABC transporter substrate-binding protein [K11073]
  HU734_013365: polyamine ABC transporter substrate-binding protein [K11073]
  HU734_021205: polyamine ABC transporter substrate-binding protein [K11073]
  HU734_021405: extracellular solute-binding protein [K11073]
  HU734_013060: polyamine ABC transporter substrate-binding protein [K11073]
  HU734_001695: ABC transporter permease subunit [K11074]
  HU734_001690: ABC transporter permease subunit [K11075]
  potA (HU734_001685): polyamine ABC transporter ATP-binding protein [K11076; EC 7.6.2.16]
  choX (HU734_000730): choline ABC transporter substrate-binding protein [K02002]
  HU734_002760: ABC transporter substrate-binding protein [K02002]
  choX (HU734_007085): choline ABC transporter substrate-binding protein [K02002]
  HU734_007490: glycine betaine ABC transporter substrate-binding protein [K02002]
  HU734_012910: ABC transporter substrate-binding protein [K02002]
  HU734_002765: proline/glycine betaine ABC transporter permease [K02001]
  HU734_002770: glycine betaine/L-proline ABC transporter ATP-binding protein [K02000; EC 7.6.2.9]
  HU734_005305: glycine betaine ABC transporter substrate-binding protein [K05845]
  HU734_005300: ABC transporter permease [K05846]
  HU734_005310: ABC transporter permease [K05846]
  HU734_005295: ABC transporter ATP-binding protein [K05847; EC 7.6.2.9]
  ugpC (HU734_003170): sn-glycerol-3-phosphate ABC transporter ATP-binding protein UgpC [K10111; EC 7.5.2.-]
  ugpC (HU734_020685): sn-glycerol-3-phosphate ABC transporter ATP-binding protein UgpC [K10112; EC 7.5.2.-]
  HU734_003185: sugar ABC transporter substrate-binding protein [K10227]
  HU734_003180: sugar ABC transporter permease [K10228]
  HU734_003175: carbohydrate ABC transporter permease [K10229]
  HU734_020935: ABC transporter substrate-binding protein [K07323]
  HU734_000390: MCE family protein [K02067]
  mlaD (HU734_020940): outer membrane lipid asymmetry maintenance protein MlaD [K02067]
  HU734_000380: ABC transporter permease [K02066]
  mlaE (HU734_020945): lipid asymmetry maintenance ABC transporter permease subunit MlaE [K02066]
  HU734_020930: STAS domain-containing protein [K07122]
  HU734_000385: ATP-binding cassette domain-containing protein [K02065]
  HU734_020950: ATP-binding cassette domain-containing protein [K02065]
  HU734_020700: ABC transporter substrate-binding protein [K17315]
  HU734_020695: sugar ABC transporter permease [K17316]
  HU734_020690: carbohydrate ABC transporter permease [K17317]
  HU734_010805: sugar ABC transporter substrate-binding protein [K10439]
  HU734_010815: ABC transporter permease [K10440]
  HU734_010810: sugar ABC transporter ATP-binding protein [K10441; EC 7.5.2.7]
  rbsD (HU734_010830): D-ribose pyranase [K06726; EC 5.4.99.62]
  HU734_017125: ABC transporter substrate-binding protein [K17321]
  HU734_017140: sugar ABC transporter permease [K17322]
  HU734_017135: carbohydrate ABC transporter permease [K17323]
  HU734_017150: ABC transporter ATP-binding protein [K17324]
  HU734_017145: ABC transporter ATP-binding protein [K17325]
  HU734_001220: phosphate ABC transporter substrate-binding protein PstS [K02040]
  HU734_012610: phosphate ABC transporter substrate-binding/OmpA family protein [K02040]
  pstS (HU734_015200): phosphate ABC transporter substrate-binding protein PstS [K02040]
  HU734_001225: ABC transporter permease subunit [K02037]
  pstC (HU734_015195): phosphate ABC transporter permease subunit PstC [K02037]
  pstA (HU734_001230): phosphate ABC transporter permease PstA [K02038]
  pstA (HU734_015190): phosphate ABC transporter permease PstA [K02038]
  pstB (HU734_001235): phosphate ABC transporter ATP-binding protein PstB [K02036; EC 7.3.2.1]
  pstB (HU734_015185): phosphate ABC transporter ATP-binding protein PstB [K02036; EC 7.3.2.1]
  HU734_005045: putative selenate ABC transporter substrate-binding protein [K02044]
  HU734_005055: phosphate/phosphonate ABC transporter permease [K02042]
  phnE (HU734_005060): phosphonate ABC transporter, permease protein PhnE [K02042]
  HU734_005050: phosphonate ABC transporter ATP-binding protein [K02041; EC 7.3.2.2]
  HU734_017305: ABC transporter permease [K10015]
  HU734_017300: ABC transporter permease [K10016]
  HU734_017310: ATP-binding cassette domain-containing protein [K10017; EC 7.4.2.1]
  HU734_017295: ABC transporter substrate-binding protein [K10014]
  HU734_019850: glutamate/aspartate ABC transporter substrate-binding protein [K10001]
  HU734_019860: ABC transporter permease subunit [K10002]
  HU734_019855: amino acid ABC transporter permease [K10003]
  HU734_019865: amino acid ABC transporter ATP-binding protein [K10004; EC 7.4.2.1]
  HU734_005525: amino acid ABC transporter substrate-binding protein [K09969]
  HU734_005530: amino acid ABC transporter permease [K09970]
  HU734_005535: amino acid ABC transporter permease [K09971]
  HU734_005540: amino acid ABC transporter ATP-binding protein [K09972; EC 7.4.2.1]
  HU734_001830: transporter substrate-binding domain-containing protein [K02424]
  HU734_008215: ABC transporter substrate-binding protein [K10022]
  HU734_008225: ABC transporter permease [K10023]
  HU734_008220: ABC transporter permease [K10024]
  HU734_008230: ATP-binding cassette domain-containing protein [K10025; EC 7.4.2.1]
  HU734_002630: ABC transporter substrate-binding protein [K23055]
  HU734_002625: ABC transporter permease [K23056]
  HU734_002620: ABC transporter permease [K23057]
  HU734_002635: ABC transporter ATP-binding protein [K23058; EC 7.4.2.1]
  HU734_003675: branched-chain amino acid ABC transporter substrate-binding protein [K01999]
  HU734_019550: branched-chain amino acid ABC transporter substrate-binding protein [K01999]
  HU734_022075: ABC transporter substrate-binding protein [K01999]
  HU734_003680: branched-chain amino acid ABC transporter permease LivH [K01997]
  livH (HU734_019555): high-affinity branched-chain amino acid ABC transporter permease LivH [K01997]
  HU734_022080: branched-chain amino acid ABC transporter permease [K01997]
  livM (HU734_003685): high-affinity branched-chain amino acid ABC transporter permease LivM [K01998]
  HU734_019560: high-affinity branched-chain amino acid ABC transporter permease LivM [K01998]
  HU734_022085: branched-chain amino acid ABC transporter permease [K01998]
  HU734_003690: ATP-binding cassette domain-containing protein [K01995]
  livG (HU734_019565): high-affinity branched-chain amino acid ABC transporter ATP-binding protein LivG [K01995]
  HU734_022090: ABC transporter ATP-binding protein [K01995]
  HU734_003695: ABC transporter ATP-binding protein [K01996]
  HU734_019570: ABC transporter ATP-binding protein [K01996]
  HU734_022095: ABC transporter ATP-binding protein [K01996]
  HU734_000535: MetQ/NlpA family ABC transporter substrate-binding protein [K02073]
  HU734_001770: MetQ/NlpA family ABC transporter substrate-binding protein [K02073]
  HU734_000530: ABC transporter permease [K02072]
  HU734_000525: methionine ABC transporter ATP-binding protein [K02071]
  urtA (HU734_003805): urea ABC transporter substrate-binding protein [K11959]
  urtB (HU734_003800): urea ABC transporter permease subunit UrtB [K11960]
  urtC (HU734_003795): urea ABC transporter permease subunit UrtC [K11961]
  urtD (HU734_003790): urea ABC transporter ATP-binding protein UrtD [K11962]
  urtE (HU734_003785): urea ABC transporter ATP-binding subunit UrtE [K11963]
  HU734_000295: ABC transporter substrate-binding protein [K12368]
  HU734_021145: ABC transporter substrate-binding protein [K12368]
  HU734_021150: ABC transporter substrate-binding protein [K12368]
  HU734_021160: ABC transporter substrate-binding protein [K12368]
  HU734_021165: ABC transporter permease subunit [K12369]
  HU734_021170: ABC transporter permease subunit [K12370]
  HU734_021175: ABC transporter ATP-binding protein [K12371]
  HU734_021180: ABC transporter ATP-binding protein [K12372]
  HU734_009535: extracellular solute-binding protein [K13893]
  HU734_009540: extracellular solute-binding protein [K13893]
  HU734_014105: extracellular solute-binding protein [K13893]
  HU734_009530: microcin C ABC transporter permease YejB [K13894]
  HU734_014110: microcin C ABC transporter permease YejB [K13894]
  HU734_009525: ABC transporter permease [K13895]
  HU734_014115: ABC transporter permease [K13895]
  HU734_009520: ABC transporter ATP-binding protein [K13896]
  HU734_023230: cobalamin-binding protein [K06858]
  HU734_000495: zinc ABC transporter substrate-binding protein [K09815]
  HU734_015815: metal ABC transporter substrate-binding protein [K09815]
  znuB (HU734_000510): zinc ABC transporter permease subunit ZnuB [K09816]
  HU734_015825: metal ABC transporter permease [K09816]
  znuC (HU734_000505): zinc ABC transporter ATP-binding protein ZnuC [K09817; EC 7.2.2.20]
  HU734_015820: metal ABC transporter ATP-binding protein [K09817; EC 7.2.2.20]
  HU734_009095: lipoprotein-releasing ABC transporter permease subunit [K09808]
  HU734_009105: lipoprotein-releasing ABC transporter permease subunit [K09808]
  lolD (HU734_009100): lipoprotein-releasing ABC transporter ATP-binding protein LolD [K09810; EC 7.6.2.-]
  ccmD (HU734_008725): heme exporter protein CcmD [K02196]
  HU734_008720: heme ABC transporter permease [K02195]
  ccmB (HU734_008715): heme exporter protein CcmB [K02194]
  ccmA (HU734_008710): cytochrome c biogenesis heme-transporting ATPase CcmA [K02193; EC 7.6.2.5]
  lptF (HU734_020840): LPS export ABC transporter permease LptF [K07091]
  lptG (HU734_020835): LPS export ABC transporter permease LptG [K11720]
  lptB (HU734_020975): LPS export ABC transporter ATP-binding protein [K06861; EC 7.5.2.5]
  ftsX (HU734_002070): permease-like cell division protein FtsX [K09811]
  ftsE (HU734_002065): cell division ATP-binding protein FtsE [K09812]
  msbA (HU734_003330): lipid A export permease/ATP-binding protein MsbA [K11085; EC 7.5.2.6]
  HU734_015220: ABC transporter ATP-binding protein/permease [K18893]
  HU734_018670: ABC transporter ATP-binding protein/permease [K18893]
  HU734_001545: type I secretion system permease/ATPase [K12541]
  HU734_004545: type I secretion system permease/ATPase [K12541]
  HU734_018505: type I secretion system permease/ATPase [K12541]
  HU734_004665: type I secretion system permease/ATPase [K12536]
  HU734_008050: type I secretion system permease/ATPase [K12536]
  HU734_014155: MacB family efflux pump subunit [K05685; EC 7.6.2.-]
  HU734_017275: MacB family efflux pump subunit [K05685; EC 7.6.2.-]
  HU734_014210: cyclic peptide export ABC transporter [K06160]
  HU734_009255: ABC transporter ATP-binding protein/permease [K02471]
